# Protein biosynthesis > translation elongation > eEF2 mRNA-translocation factor activity > regulatory eEF2 diphthamide-modification > diphthamide biosynthesis co-chaperone (DPH4)

Organism: Spirodela polyrhiza
Source: MapMan bin assignment (MapMan store resource 545)

Genes assigned to this bin (1):
- spipo11g0016300

Identifier: 17.4.2.2.4
Parent bin: Protein biosynthesis > translation elongation > eEF2 mRNA-translocation factor activity > regulatory eEF2 diphthamide-modification
